# RNA degradation - Polaribacter pectinis
KEGG pathway ppec03018
Organism: Polaribacter pectinis (Prokaryotes > Bacteria > Bacteroidota > Polaribacter)
Projected from a reference pathway through KEGG orthologs, so not all of it need apply to this organism.
Only part of this genome's gene assignments is listed here.
Class: Genetic Information Processing > Folding, sorting and degradation

The correct processing, quality control and turnover of cellular RNA molecules are critical to many aspects in the expression of genetic information. In eukaryotes, two major pathways of mRNA decay exist and both pathways are initiated by poly(A) shortening of the mRNA. In the 5' to 3' pathway, this is followed by decapping which then permits the 5' to 3' exonucleolytic degradation of transcripts. In the 3' to 5' pathway, the exosome, a large multisubunit complex, plays a key role. The exosome exists in archaeal cells, too. In bacteria, endoribonuclease E, a key enzyme involved in RNA decay and processing, organizes a protein complex called degradosome. RNase E or R interacts with the phosphate-dependent exoribonuclease polynucleotide phosphorylase, DEAD-box helicases, and additional factors in the RNA-degrading complex.

Genes
pfkA (H9W90_07110): 6-phosphofructokinase [K00850; EC 2.7.1.11]
H9W90_11200: polyribonucleotide nucleotidyltransferase [K00962; EC 2.7.7.8]
H9W90_02765: HD domain-containing protein [K00970; EC 2.7.7.19]
eno (H9W90_08325): phosphopyruvate hydratase [K01689; EC 4.2.1.11]
rho (H9W90_00685): transcription termination factor Rho [K03628]
H9W90_03965: RecQ family ATP-dependent DNA helicase [K03654; EC 5.6.2.4]
H9W90_06465: RecQ family ATP-dependent DNA helicase [K03654; EC 5.6.2.4]
recQ (H9W90_08975): DNA helicase RecQ [K03654; EC 5.6.2.4]
dnaK (H9W90_08085): molecular chaperone DnaK [K04043]
groL (H9W90_09875): chaperonin GroEL [K04077; EC 5.6.1.7]
H9W90_04130: DEAD/DEAH box helicase [K05592; EC 5.6.2.7]
H9W90_04340: DEAD/DEAH box helicase [K05592; EC 5.6.2.7]
H9W90_06090: DEAD/DEAH box helicase [K05592; EC 5.6.2.7]
H9W90_05960: DEAD/DEAH box helicase [K11927; EC 5.6.2.7]
H9W90_13015: DEAD/DEAH box helicase [K11927; EC 5.6.2.7]
H9W90_15045: DEAD/DEAH box helicase [K11927; EC 5.6.2.7]
rnr (H9W90_12650): ribonuclease R [K12573; EC 3.1.13.1]
rny (H9W90_03730): ribonucrease Y [K18682; EC 3.1.-.-]
ppk2 (H9W90_06400): polyphosphate kinase 2 [K22468; EC 2.7.4.34]
ppk2 (H9W90_06405): polyphosphate kinase 2 [K22468; EC 2.7.4.34]
